Pathway: Carbapenem biosynthesis - Burkholderia mayonis
KEGG pathway buu00332
Organism: Burkholderia mayonis (Prokaryotes > Bacteria > Betaproteobacteria > Burkholderia)
Projected from a reference pathway through KEGG orthologs, so not all of it need apply to this organism.
Class: Metabolism > Biosynthesis of other secondary metabolites

Reactions
L-Glutamate => L-Glutamyl 5-phosphate. ATP + L-Glutamate <=> ADP + L-Glutamyl 5-phosphate (R00239, EC 2.7.2.11). Catalysed by glutamate 5-kinase: WS70_02765.
L-Glutamyl 5-phosphate => L-Glutamate 5-semialdehyde. L-Glutamate 5-semialdehyde + Orthophosphate + NADP+ <=> L-Glutamyl 5-phosphate + NADPH + H+ (R03313, EC 1.2.1.41). Catalysed by glutamate-5-semialdehyde dehydrogenase: WS70_03105.
